L-methionine biosynthesis via salvage pathway in Nonomuraea longispora

Class: Amino-acid biosynthesis. Proteins placed by automatic annotation (unreviewed entries).

Sub-pathway: L-methionine from S-methyl-5-thio-alpha-D-ribose 1-phosphate
Step 1 of 6: S-methyl-5-thioribose-1-phosphate isomerase (EC 5.3.1.23). Genes: mtnA (E1267_03480, A0A4V2XLJ1)
  5-(methylsulfanyl)-alpha-D-ribose 1-phosphate = 5-(methylsulfanyl)-D-ribulose 1-phosphate [RHEA:19989]
